Organism: Rathayibacter caricis DSM 15933. Proteins placed by automatic annotation (unreviewed entries).

Member: aconitate hydratase (EC 4.2.1.3). Genes: acnA (C1I63_14010, A0A2T4UZ33)
  citrate = D-threo-isocitrate [RHEA:10336]
Member: methylisocitrate lyase (EC 4.1.3.30). Genes: prpB (C1I63_13575, A0A2T4UW56)
  (2S,3R)-3-hydroxybutane-1,2,3-tricarboxylate = pyruvate + succinate [RHEA:16809]
Member: 3-isopropylmalate dehydratase (EC 4.2.1.33). Genes: leuC (C1I63_12380, A0A2T4UVL7)
  (2R,3S)-3-isopropylmalate = (2S)-2-isopropylmalate [RHEA:32287]

Pathway: propanoate degradation (organic acid metabolism) in Rathayibacter caricis DSM 15933.
